L-arabinose degradation via L-ribulose in Compostimonas suwonensis

Class: Carbohydrate degradation. Proteins placed by automatic annotation (unreviewed entries).

Sub-pathway: D-xylulose 5-phosphate from L-arabinose (bacterial route)
Step 1 of 3: L-arabinose isomerase (EC 5.3.1.4). Genes: araA (CLV54_3067, A0A2M9BCP2)
  beta-L-arabinopyranose = L-ribulose [RHEA:14821]
Step 2 of 3: ribulokinase (EC 2.7.1.16). Genes: araB (CLV54_3069, A0A2M9BCN5)
  L-ribulose + ATP = L-ribulose 5-phosphate + ADP + H(+) [RHEA:22072]
  D-ribulose + ATP = D-ribulose 5-phosphate + ADP + H(+) [RHEA:17601]
